DTDP-L-rhamnose biosynthesis in Franconibacter pulveris

Class: Carbohydrate biosynthesis. Proteins placed by automatic annotation (unreviewed entries).

Member: dTDP-4-dehydrorhamnose 3,5-epimerase (EC 5.1.3.13). Genes: rmlC (A0A172WYM7)
  dTDP-4-dehydro-6-deoxy-alpha-D-glucose = dTDP-4-dehydro-beta-L-rhamnose [RHEA:16969]
Member: dTDP-4-dehydrorhamnose reductase (EC 1.1.1.133). Genes: rmlD (A0A172WYN0)
  dTDP-beta-L-rhamnose + NADP(+) = dTDP-4-dehydro-beta-L-rhamnose + NADPH + H(+) [RHEA:21796]
